Pathway: Arginine biosynthesis - Methylorubrum thiocyanatum JCM 10893
KEGG pathway mthc00220
Organism: Methylorubrum thiocyanatum JCM 10893
Genes are placed on KEGG's reference pathway by orthology. The organism may not use every step.
Only part of this genome's gene assignments is listed here.
Class: Metabolism > Amino acid metabolism

## Reactions
- N-Acetyl-L-glutamate => N-Acetyl-L-glutamate 5-phosphate. ATP + N-Acetyl-L-glutamate <=> ADP + N-Acetyl-L-glutamate 5-phosphate (R02649, EC 2.7.2.8). Catalysed by acetylglutamate kinase: argB (JCM10893A_15000).
- N-Acetyl-L-glutamate 5-phosphate => N-Acetyl-L-glutamate 5-semialdehyde. N-Acetyl-L-glutamate 5-semialdehyde + Orthophosphate + NADP+ <=> N-Acetyl-L-glutamate 5-phosphate + NADPH + H+ (R03443, EC 1.2.1.38). Catalysed by N-acetyl-gamma-glutamyl-phosphate reductase: argC (JCM10893A_45400).
- Urea <=> Urea-1-carboxylate. ATP + Urea + HCO3- <=> ADP + Orthophosphate + Urea-1-carboxylate (R00774, EC 6.3.4.6). Catalysed by urea/guanidine carboxylase: uca (JCM10893A_02410).
- Urea-1-carboxylate => CO2. Urea-1-carboxylate + H2O <=> 2 CO2 + 2 Ammonia (R00005, EC 3.5.1.54). Catalysed by allophanate hydrolase: atzF (JCM10893A_02420).
